# Oxidative phosphorylation - Hoskinsella hominis
KEGG pathway ehn00190
Organism: Hoskinsella hominis (Prokaryotes > Bacteria > other Bacillota > Hoskinsella)
The steps and any description are KEGG's general ones. This genome's genes are matched to them by orthology.
Class: Metabolism > Energy metabolism

Reactions:
- Ubiquinone + NADH + H+ => Ubiquinol + NAD+. Ubiquinone + NADH + H+ + 4 H+ <=> Ubiquinol + NAD+ + 4 H+ (R11945, EC 7.1.1.2). Catalysed by NADH-quinone oxidoreductase subunit G: H9Q80_18870.

Other genes on the map:
- H9Q80_02465: F0F1 ATP synthase subunit alpha [K02111; EC 7.1.2.2, 7.2.2.1]
- atpD (H9Q80_02455): F0F1 ATP synthase subunit beta [K02112; EC 7.1.2.2, 7.2.2.1]
- atpG (H9Q80_02460): ATP synthase F1 subunit gamma [K02115]
- atpC (H9Q80_02450): ATP synthase F1 subunit epsilon [K02114]
- atpE (H9Q80_02480): ATP synthase F0 subunit [K02110]
